# Phosphonate and phosphinate metabolism - Eutrema salsugineum (saltwater cress)
KEGG pathway eus00440
Organism: Eutrema salsugineum (saltwater cress) (Eukaryotes > Plants > Eudicots > Mustard family)
Derived from the reference map by orthology, which does not show that the pathway is active here.
Class: Metabolism > Metabolism of other amino acids

Natural products containing carbon-phosphorous bonds, so-called C-P compounds, are derivatives of phosphonate and phosphinate with substitution of alkyl group for hydrogen of phosphorus-hydrogen bonds. C-P compounds have been found in many organisms, but only protists and bacteria, mostly Actinobacteria, have biosynthetic capacity. A common reaction in the biosynthetic pathway is C-P bond forming reaction from phosphoenolpyruvate (PEP) to phosphonopyruvate (PnPy) catalyzed by PEP phosphomutase. 2-Aminoethylphosphonate (AEP) is the most abundant C-P compound in the natural world. AEP derivatives include phosphonoprotein, phosphonoglycan, and phosphonolipid. Other known C-P compounds are bioactive substances used in medicine (antibiotics) and agriculture (herbicide) such as fosfomycin, FR-33289, rhizocticin, and bialaphos.

## Reactions
- 2-Aminoethylphosphonate => CMP-2-aminoethylphosphonate. CTP + 2-Aminoethylphosphonate <=> Diphosphate + CMP-2-aminoethylphosphonate (R04247, EC 2.7.7.14). Catalysed by ethanolamine-phosphate cytidylyltransferase: EUTSA_v10016709mg.
- CMP-2-aminoethylphosphonate => Diacylglyceryl-2-aminoethylphosphonate. CMP-2-aminoethylphosphonate + 1,2-Diacyl-sn-glycerol <=> CMP + Diacylglyceryl-2-aminoethylphosphonate (R04920, EC 2.7.8.1). Catalysed by ethanolaminephosphotransferase: EUTSA_v10004378mg, EUTSA_v10007875mg.
- N-Trimethyl-2-aminoethylphosphonate => CMP-N-trimethyl-2-aminoethylphosphonate. CTP + N-Trimethyl-2-aminoethylphosphonate <=> Diphosphate + CMP-N-trimethyl-2-aminoethylphosphonate (R02590, EC 2.7.7.15). Catalysed by choline-phosphate cytidylyltransferase: EUTSA_v10008150mg, EUTSA_v10016914mg, EUTSA_v10026062mg.

## Compounds on the reference map, across all species
Pyruvate; Acetate; Glycine; Formate; Phosphoenolpyruvate; Acetaldehyde; D-Ribose 5-phosphate; D-Ribose 1,5-bisphosphate; Methane; 3-Phosphonopyruvate; Phosphonoacetaldehyde; 2-Aminoethylphosphonate; L-Phosphinothricin; 2-Amino-3-phosphonopropanoate; CMP-2-aminoethylphosphonate; CMP-N-trimethyl-2-aminoethylphosphonate; Diacylglyceryl-2-aminoethylphosphonate; Diacylglyceryl-N-trimethyl-2-aminoethylphosphonate; Lipophosphonoglycan; (2-Amino-1-hydroxyethyl)phosphonate; N-Monomethyl-2-aminoethylphosphonate; N-Dimethyl-2-aminoethylphosphonate; Ceramide 2-aminoethylphosphonate; Phosphonoacetate; Ciliatocholate; 1-Carboxyvinyl carboxyphosphonate; 3-(Hydrohydroxyphosphoryl)pyruvate; 2-Hydroxyethylphosphonate; Hydroxymethylphosphonate; Phosphonoformate; Bialaphos; N-Trimethyl-2-aminoethylphosphonate; Rhizocticin B; 2-Oxo-4-phosphonobutanoate; FR 900098; Formylphosphonate; Rhizocticin A; Phosphonoformyl-CMP; 2-Phosphinomethylmalate; Deamino-alpha-keto-demethylphosphinothricin; N-Acetyldemethylphosphinothricin; N-Acetyldemethylphosphinothricin tripeptide; N-Acetylbialaphos; N-Acetylphosphinothricin; Rhizocticin C; Rhizocticin D; Demethylphosphinothricin; Methylphosphonate; alpha-D-Ribose 1-methylphosphonate 5-triphosphate; alpha-D-Ribose 1-methylphosphonate 5-phosphate; alpha-D-Ribose 1,2-cyclic phosphate 5-phosphate; D-Ribose 2,5-bisphosphate; 3-Phosphinomethylmalate; 2-Acetamidoethylphosphonate; N-Ethylacetamide; (R)-2-(Phosphonomethyl)malate; (1R)-(2-Amino-1-hydroxyethyl)phosphonate

## Related pathways
- Glycolysis / Gluconeogenesis; Pentose phosphate pathway; Glycine, serine and threonine metabolism
